glycine betaine biosynthesis III (plants)

Organism: Medicago truncatula
Source: MtruncatulaCyc table of 20230103 (computationally predicted pathway/genome database)

Identifier: PWY1F-353
Synonyms: glycine betaine biosynthesis
Pathway class: Betaine Biosynthesis
Linked pathways: choline -> choline biosynthesis I
Evidence in the reference record: computational

Summary (from the reference record of this pathway):
General background Glycine betaine (N,N,N-trimethylglycine) is a very efficient osmolyte found in a wide range of bacteria and plants, where it is accumulated at high cytoplasmic concentrations in response to osmotic stress, to act as an osmoprotectant. In addition to its osmoprotectant activity, glycine betaine is also a potent protectant against mutagenic compounds [PMID 12730887, 15802867] and radiation-induced damage [PMID 12841603]. Glycine betaine can either be taken up directly from the environment, or synthesized. A common biosynthesis pathway for glycine betaine is from choline, utilizing a two-step pathway with betaine aldehyde as intermediate. This pathway is conserved in bacteria and plants, but shows divergence in the enzymes involved. Gram-negative bacteria, Gram-positive bacteria and higher plants all use a betaine aldehyde dehydrogenase (EC 1.2.1.8) to catalyze the conversion of betaine aldehyde to glycine betaine. The choline-to-betaine aldehyde reaction, however, is divergent: Gram-negative bacteria such as E. coli, Pseudomonas aeruginosa, and Synorhizobium meliloti utilize a choline dehydrogenase (EC 1.1.99.1) (see glycine betaine biosynthesis I (Gram-negative bacteria)), Gram-positive bacteria, such as Bacillus subtilis, use an alcohol dehydrogenase (EC 1.1.1.1) (see glycine betaine biosynthesis II (Gram-positive bacteria)), while high plants use a choline monooxygenase (EC 1.14.15.7) (this pathway). Certain Gram-positive bacteria, such as Arthrobacter pascens and Arthrobacter globiformis, as well as the fungus Cylindrocarpon didymun, use yet another enzyme to catalyze this conversion: they use a soluble choline oxidase that catalyzes both steps (see choline degradation II). There exists at least one more variation for the synthesis of glycine betaine, which is found in several halotolerant bacteria. The pathway was found in Halorhodospira halochloris (previously known as Ectothiorhodospira halochloris) and several other organisms, which synthesize glycine betaine from glycine through a series of methylation reactions [PMID 10896953] (see glycine betaine biosynthesis IV (from glycine)). However, since methylation reactions are among the most energy-consuming processes in nature (the regeneration of one active methyl group of S-adenosylmethionine costs the cell 12 ATP equivalents), it is not surprising that this pathway is less common. About this pathway Glycine betain biosynthesis in plants differs from that in bacteria and animal. Plants convert choline to betaine aldehyde by the activity of choline monooxygenase, a Rieske type iron-sulfur-containing enzyme, whereas bacteria and animals catalyze this reaction utilizing either choline dehydrogenase or choline oxidase. The two enzymes of this pathway have been characterized in plants including spinach and sugar beet. Arabidopsis is generally considered a non-glycine betaine accumulating plant [PMID 12192001], yet data suggests the endogenous glycine betaine level can be induced by cold acclimation and water stress [PMID 11378169].

Reaction steps:
1. choline + dioxygen + 2 reduced ferredoxin [iron-sulfur] cluster + 2 H+ => betaine aldehyde hydrate + H2O + 2 oxidized ferredoxin [iron-sulfur] cluster (EC 1.14.15.7; RXN1F-357)
   enzyme: choline monooxygenase, encoded by MtrunA17_Chr4g0071591
2. betaine aldehyde hydrate <=> betaine aldehyde + H2O (RXN-6268; spontaneous)
3. betaine aldehyde + NAD+ + H2O => 2 H+ + glycine betaine + NADH (EC 1.2.1.8; BADH-RXN)
   enzyme: betaine aldehyde dehydrogenase, encoded by MtrunA17_Chr3g0118081, MtrunA17_Chr3g0118121, MtrunA17_Chr4g0059521

Genes (4): MtrunA17_Chr4g0071591, MtrunA17_Chr3g0118081, MtrunA17_Chr3g0118121, MtrunA17_Chr4g0059521
